Glycerolipid metabolism in Nippostrongylus brasiliensis

Class: Lipid metabolism. Proteins placed by automatic annotation (unreviewed entries).

Other members. Genes: NBR_LOCUS20878 (A0A0N4YUF5), NBR_LOCUS410 (A0A3P6ZQB7)
